L-phenylalanine degradation in Shimia thalassica

Class: Amino-acid degradation. Proteins placed by automatic annotation (unreviewed entries).

Other members. Genes: PH7735_02717 (A0A0P1IIH0)
